Organism: Photorhabdus australis subsp. thailandensis. Proteins placed by automatic annotation (unreviewed entries).

Sub-pathway: L-valine from pyruvate
Step 1 of 4: acetolactate synthase (EC 2.2.1.6). Genes: ilvG (Ppb6_04211, A0A1C0TXN9), ilvI (Ppb6_01561, A0A1C0U5F1), ilvH (Ppb6_01562, A0A1C0U5I8)
  2 pyruvate + H(+) = (2S)-2-acetolactate + CO2 [RHEA:25249]
Step 2 of 4: ketol-acid reductoisomerase (NADP(+)) (EC 1.1.1.86); ketol-acid reductoisomerase [NAD(P)(+)] (EC 1.1.1.383). Genes: ilvC (Ppb6_04228, A0A1C0TXR0)
  (2R)-2,3-dihydroxy-3-methylbutanoate + NADP(+) = (2S)-2-acetolactate + NADPH + H(+) [RHEA:22068]
  (2R,3R)-2,3-dihydroxy-3-methylpentanoate + NADP(+) = (S)-2-ethyl-2-hydroxy-3-oxobutanoate + NADPH + H(+) [RHEA:13493]
Step 3 of 4: dihydroxy-acid dehydratase (EC 4.2.1.9). Genes: ilvD (Ppb6_04214, A0A1C0TXQ0)
  (2R)-2,3-dihydroxy-3-methylbutanoate = 3-methyl-2-oxobutanoate + H2O [RHEA:24809]
  (2R,3R)-2,3-dihydroxy-3-methylpentanoate = (S)-3-methyl-2-oxopentanoate + H2O [RHEA:27694]
Step 4 of 4: branched-chain-amino-acid transaminase (EC 2.6.1.42). Genes: ilvE (Ppb6_04213, A0A1C0TXP7)
  L-valine + 2-oxoglutarate = 3-methyl-2-oxobutanoate + L-glutamate [RHEA:24813]
  L-isoleucine + 2-oxoglutarate = (S)-3-methyl-2-oxopentanoate + L-glutamate [RHEA:24801]
  L-leucine + 2-oxoglutarate = 4-methyl-2-oxopentanoate + L-glutamate [RHEA:18321]

Pathway: L-valine biosynthesis (amino-acid biosynthesis) in Photorhabdus australis subsp. thailandensis.
